Lipopolysaccharide biosynthesis - Geobacter sulfurreducens PCA
KEGG pathway gsu00540
Organism: Geobacter sulfurreducens PCA (Prokaryotes > Bacteria > Thermodesulfobacteriota > Geobacter)
The steps and any description are KEGG's general ones. This genome's genes are matched to them by orthology.
Class: Metabolism > Glycan biosynthesis and metabolism

## KDO2-lipid A biosynthesis, Raetz pathway, LpxL-LpxM type (module M00060, partly present)
1) UDP-N-acetyl-alpha-D-glucosamine => UDP-3-O-(3-hydroxytetradecanoyl)-N-acetylglucosamine. (3R)-3-Hydroxytetradecanoyl-[acyl-carrier protein] + UDP-N-acetyl-alpha-D-glucosamine <=> Acyl-carrier protein + UDP-3-O-(3-hydroxytetradecanoyl)-N-acetylglucosamine (R04567, EC 2.3.1.129). Catalysed by UDP-N-acetylglucosamine acyltransferase: lpxA-1 (GSU2264), lpxA-2 (GSU0999).
2) UDP-3-O-(3-hydroxytetradecanoyl)-N-acetylglucosamine => UDP-3-O-(3-hydroxytetradecanoyl)-D-glucosamine. UDP-3-O-(3-hydroxytetradecanoyl)-N-acetylglucosamine + H2O <=> UDP-3-O-(3-hydroxytetradecanoyl)-D-glucosamine + Acetate (R04587, EC 3.5.1.108). Catalysed by UDP-3-O-[3-hydroxymyristoyl] N-acetylglucosamine deacetylase: lpxC (GSU0731).
3) UDP-3-O-(3-hydroxytetradecanoyl)-D-glucosamine => UDP-2,3-bis(3-hydroxytetradecanoyl)glucosamine. UDP-3-O-(3-hydroxytetradecanoyl)-D-glucosamine + (3R)-3-Hydroxytetradecanoyl-[acyl-carrier protein] <=> UDP-2,3-bis(3-hydroxytetradecanoyl)glucosamine + Acyl-carrier protein (R04550, EC 2.3.1.191). Catalysed by UDP-3-O-[3-hydroxymyristoyl] glucosamine N-acyltransferase: lpxD (GSU2266).
4) UDP-2,3-bis(3-hydroxytetradecanoyl)glucosamine => Lipid X. UDP-2,3-bis(3-hydroxytetradecanoyl)glucosamine + H2O <=> UMP + Lipid X (R04549, EC 3.6.1.54). Catalysed by UDP-2,3-diacylglucosamine hydrolase: lpxH (GSU2456).
5) UDP-2,3-bis(3-hydroxytetradecanoyl)glucosamine + Lipid X => Lipid A disaccharide. UDP-2,3-bis(3-hydroxytetradecanoyl)glucosamine + Lipid X <=> UDP + Lipid A disaccharide (R04606, EC 2.4.1.182). Catalysed by lipid-A-disaccharide synthase: lpxB (GSU2261).
6) Lipid A disaccharide => 2,3,2'3'-Tetrakis(3-hydroxytetradecanoyl)-D-glucosaminyl-1,6-beta-D-glucosamine 1,4'-bisphosphate. ATP + Lipid A disaccharide <=> ADP + 2,3,2'3'-Tetrakis(3-hydroxytetradecanoyl)-D-glucosaminyl-1,6-beta-D-glucosamine 1,4'-bisphosphate (R04657, EC 2.7.1.130). Catalysed by tetraacyldisaccharide 4'-kinase: lpxK (GSU2258).
7) 2,3,2'3'-Tetrakis(3-hydroxytetradecanoyl)-D-glucosaminyl-1,6-beta-D-glucosamine 1,4'-bisphosphate => 3-Deoxy-D-manno-octulosonyl-lipid IV(A). 2,3,2'3'-Tetrakis(3-hydroxytetradecanoyl)-D-glucosaminyl-1,6-beta-D-glucosamine 1,4'-bisphosphate + CMP-3-deoxy-D-manno-octulosonate <=> 3-Deoxy-D-manno-octulosonyl-lipid IV(A) + CMP (R04658, EC 2.4.99.12). Catalysed by 3-deoxy-D-manno-octulosonic-acid transferase: kdtA (GSU2259).
8) 3-Deoxy-D-manno-octulosonyl-lipid IV(A) => KDO2-lipid IVA. 3-Deoxy-D-manno-octulosonyl-lipid IV(A) + CMP-3-deoxy-D-manno-octulosonate <=> KDO2-lipid IVA + CMP (R05074, EC 2.4.99.13). Catalysed by 3-deoxy-D-manno-octulosonic-acid transferase: kdtA.
9) KDO2-lipid IVA => Lauroyl-KDO2-lipid IV(A). Dodecanoyl-[acyl-carrier protein] + KDO2-lipid IVA <=> Lauroyl-KDO2-lipid IV(A) + Acyl-carrier protein (R05146, EC 2.3.1.241). Catalysed by Kdo2-lipid IVA lauroyltransferase/acyltransferase: GSU3420, GSU0243.
10) Lauroyl-KDO2-lipid IV(A) => KDO2-lipid A. Reaction R05075. No gene is listed for this step.

## Further reactions
Lipid IVB => Deacyl-lipid IVB. Lipid IVB + H2O <=> Deacyl-lipid IVB + (R)-3-Hydroxymyristic acid (R12198, EC 3.1.1.-). Catalysed by lipid A 3-O-deacylase: GSU3416.
2,3,2'3'-Tetrakis(3-hydroxytetradecanoyl)-D-glucosaminyl-1,6-beta-D-glucosamine 1,4'-bisphosphate => Deacyl-lipid IVA. 2,3,2'3'-Tetrakis(3-hydroxytetradecanoyl)-D-glucosaminyl-1,6-beta-D-glucosamine 1,4'-bisphosphate + H2O <=> Deacyl-lipid IVA + (R)-3-Hydroxymyristic acid (R12199, EC 3.1.1.-). Catalysed by lipid A 3-O-deacylase: GSU3416.
D-Arabinose 5-phosphate => 3-Deoxy-D-manno-octulosonate 8-phosphate. 3-Deoxy-D-manno-octulosonate 8-phosphate + Orthophosphate <=> Phosphoenolpyruvate + D-Arabinose 5-phosphate + H2O (R03254, EC 2.5.1.55). Catalysed by 2-dehydro-3-deoxyphosphooctonate aldolase (KDO 8-P synthase): kdsA (GSU1894).
3-Deoxy-D-manno-octulosonate 8-phosphate => 3-Deoxy-D-manno-octulosonate. 3-Deoxy-D-manno-octulosonate 8-phosphate + H2O <=> 3-Deoxy-D-manno-octulosonate + Orthophosphate (R03350, EC 3.1.3.45). Catalysed by 3-deoxy-D-manno-octulosonate 8-phosphate phosphatase (KDO 8-P phosphatase): kdsC (GSU1892).
3-Deoxy-D-manno-octulosonate => CMP-3-deoxy-D-manno-octulosonate. CTP + 3-Deoxy-D-manno-octulosonate <=> Diphosphate + CMP-3-deoxy-D-manno-octulosonate (R03351, EC 2.7.7.38). Catalysed by 3-deoxy-manno-octulosonate cytidylyltransferase (CMP-KDO synthetase): kdsB (GSU1896).
Sedoheptulose 7-phosphate <=> D-glycero-beta-D-manno-Heptose 7-phosphate (R05645, EC 5.3.1.28). Catalysed by D-sedoheptulose 7-phosphate isomerase: gmhA (GSU2087).
D-glycero-beta-D-manno-Heptose 7-phosphate => D-glycero-beta-D-manno-Heptose 1,7-bisphosphate. ATP + D-glycero-beta-D-manno-Heptose 7-phosphate <=> ADP + D-glycero-beta-D-manno-Heptose 1,7-bisphosphate (R05646, EC 2.7.1.167). Catalysed by D-beta-D-heptose 7-phosphate kinase / D-beta-D-heptose 1-phosphate adenosyltransferase: hldE (GSU2085).
D-glycero-beta-D-manno-Heptose 1,7-bisphosphate => D-glycero-beta-D-manno-Heptose 1-phosphate. D-glycero-beta-D-manno-Heptose 1,7-bisphosphate + H2O <=> D-glycero-beta-D-manno-Heptose 1-phosphate + Orthophosphate (R05647, EC 3.1.3.82). Catalysed by D-glycero-D-manno-heptose 1,7-bisphosphate phosphatase: gmhB (GSU2084).
D-glycero-beta-D-manno-Heptose 1-phosphate => ADP-D-glycero-beta-D-manno-heptose. ATP + D-glycero-beta-D-manno-Heptose 1-phosphate <=> Diphosphate + ADP-D-glycero-beta-D-manno-heptose (R05644, EC 2.7.7.70). Catalysed by D-beta-D-heptose 7-phosphate kinase / D-beta-D-heptose 1-phosphate adenosyltransferase: hldE.
Sedoheptulose 7-phosphate <=> D-glycero-alpha-D-manno-Heptose 7-phosphate (R09769, EC 5.3.1.28). Catalysed by D-sedoheptulose 7-phosphate isomerase: gmhA.
D-glycero-alpha-D-manno-Heptose 1,7-bisphosphate => D-glycero-alpha-D-manno-Heptose 1-phosphate. D-glycero-alpha-D-manno-Heptose 1,7-bisphosphate + H2O <=> D-glycero-alpha-D-manno-Heptose 1-phosphate + Orthophosphate (R09771, EC 3.1.3.83). Catalysed by D-glycero-D-manno-heptose 1,7-bisphosphate phosphatase: gmhB.
Octadecanoyl-[acyl-carrier protein] + H. pylori KDO2-lipid IVA <=> Stearoyl-KDO2-lipid IVA + Acyl-carrier protein (R12193, EC 2.3.1.-). Catalysed by Kdo2-lipid IVA lauroyltransferase/acyltransferase: GSU3420, GSU0243.
D-Arabinose 5-phosphate <=> D-Ribulose 5-phosphate (R01530, EC 5.3.1.13). Catalysed by arabinose-5-phosphate isomerase: kdsD (GSU1893).
3-Deoxy-D-manno-octulosonyl-lipid IV(A) + CMP-3-deoxy-D-manno-octulosonate <=> Di[3-deoxy-D-manno-octulosonyl]-lipid IV(A) + CMP (R06285, EC 2.4.99.13). Catalysed by 3-deoxy-D-manno-octulosonic-acid transferase: kdtA.

## Other genes on the map
GSU2242: ADP-heptose--lipopolysaccharide heptosyltransferase [K02841; EC 2.4.99.23]
GSU2256: ADP-heptose--lipopolysaccharide heptosyltransferase [K02843; EC 2.4.99.24]
GSU2252: ADP-heptose--lipopolysaccharide heptosyltransferase [K02849; EC 2.4.99.25]
